A KEGG organism pathway
Organism: Phascolarctos cinereus (koala) (Eukaryotes > Animals > Mammals > other Metatheria)
Genes are placed on KEGG's reference pathway by orthology. The organism may not use every step.

## Interactions and regulation (reference wiring, genes placed by orthology)
  Key: -> activation, -| inhibition, => induced expression, =| repressed expression, --- binding, -+- dissociation, ..> indirect effect, -/- lost interaction, ... state change.
  CD80/CD86 -> CD28 (binding/association)
  TNFSF12 -> TNFRSF13B; TNFRSF17 (binding/association)
  TNFSF13B -> TNFRSF13B; TNFRSF17; TNFRSF13C (binding/association)
  MADCAM1 --- ITGA4/ITGB7
  CXCL12 --- CXCR4
  CCL28 --- CCR10
  CCL25 --- CCR9
  LOC110214297/LOC110214304 --- PIGR
  CD40LG -> CD40 (binding/association)
  110214884 [ICOSLG] -> ICOS (binding/association)
  IL15 --- IL15RA
  LTBR -> MAP3K14

## Genes
  CD40 (110193707): tumor necrosis factor receptor superfamily member 5 isoform X1 [K03160]
  ITGB7 (110194074): LOW QUALITY PROTEIN: integrin beta-7 [K06590]
  TNFSF12 (110194237): uncharacterized protein LOC110194237 [K05475]
  TNFSF13B (110196708): tumor necrosis factor ligand superfamily member 13B [K05476]
  CD40LG (110197721): CD40 ligand [K03161]
  CCR10 (110198375): C-C chemokine receptor type 10 [K04185]
  CD28 (110198515): T-cell-specific surface glycoprotein CD28 [K06470]
  ICOS (110198518): inducible T-cell costimulator [K06713]
  IL15RA (110198995): interleukin-15 receptor subunit alpha [K05074]
  110199338: rano class II histocompatibility antigen, A beta chain-like isoform X1 [K06752]
  110199339: HLA class II histocompatibility antigen, DQ beta 2 chain-like [K06752]
  110199388: H-2 class II histocompatibility antigen, A-R alpha chain-like [K06752]
  110199389: mamu class II histocompatibility antigen, DR alpha chain-like [K06752]
  110199403: rano class II histocompatibility antigen, A beta chain-like [K06752]
  110199459: HLA class II histocompatibility antigen, DM beta chain isoform X1 [K06752]
  110199460: HLA class II histocompatibility antigen, DM alpha chain isoform X1 [K06752]
  110201282: H-2 class II histocompatibility antigen, E-S beta chain-like [K06752]
  CCL25 (110202123): C-C motif chemokine 25 [K13072]
  TNFRSF17 (110202341): tumor necrosis factor receptor superfamily member 17 [K05153]
  TGFB1 (110202366): transforming growth factor beta-1 [K13375]
  110203296: DLA class II histocompatibility antigen, DR-1 beta chain-like [K06752]
  110204537: DLA class II histocompatibility antigen, DR-1 beta chain-like [K06752]
  TNFRSF13C (110205852): tumor necrosis factor receptor superfamily member 13C [K05151]
  CD80 (110208066): T-lymphocyte activation antigen CD80 isoform X1 [K05412]
  CD86 (110208102): T-lymphocyte activation antigen CD86 [K05413]
  CCR9 (110209100): C-C chemokine receptor type 9 [K04184]
  IL15 (110210781): interleukin-15 isoform X1 [K05433]
  IL4 (110211817): interleukin-4 [K05430]
  IL5 (110211821): interleukin-5 [K05428]
  IL6 (110213115): interleukin-6 [K05405]
  AICDA (110213822): single-stranded DNA cytosine deaminase isoform X1 [K10989; EC 3.5.4.38]
  LTBR (110213833): LOW QUALITY PROTEIN: tumor necrosis factor receptor superfamily member 3 [K03159]
  CXCL12 (110213923): stromal cell-derived factor 1 isoform X1 [K10031]
  LOC110214297 (110214297): immunoglobulin heavy chain [K06856]
  LOC110214304 (110214304): immunoglobulin heavy chain [K06856]
  110214884: ICOS ligand-like isoform X1 [K06710]
  CCL28 (110215255): C-C motif chemokine 28 [K05513]
  MAP3K14 (110215732): mitogen-activated protein kinase kinase kinase 14 [K04466; EC 2.7.11.25]
  IL10 (110219537): interleukin-10 [K05443]
  PIGR (110219547): polymeric immunoglobulin receptor isoform X1 [K13073]
  ITGA4 (110221680): integrin alpha-4 [K06483]
  IL2 (110223001): interleukin-2-like [K05429]
  TNFRSF13B (110223182): tumor necrosis factor receptor superfamily member 13B isoform X1 [K05150]
  MADCAM1 (110223337): LOW QUALITY PROTEIN: mucosal addressin cell adhesion molecule 1 [K06779]
  CXCR4 (110223779): C-X-C chemokine receptor type 4 [K04189]

## Compounds on the reference map, across all species
Retinoate; 9-cis-Retinoic acid

Name of this pathway: Intestinal immune network for IgA production - Phascolarctos cinereus (koala)
KEGG pathway pcw04672
Class: Organismal Systems > Immune system

The intestine is the largest lymphoid tissue in the body. One striking feature of intestinal immunity is its ability to generate great amounts of noninflammatory immunoglobulin A (IgA) antibodies that serve as the first line of defense against microorganisms. The basic map of IgA production includes induction of mucosal B cells in the Peyer's patches, circulation through the bloodstream and homing to intestinal mucosa of IgA-commited plasma cells, and local antibody production for export across the intestinal membranes. Multiple cytokines, including TGF-{beta}, IL-10, IL-4, IL-5, and IL-6, are required to promote IgA class switching and terminal differentiation process of the B cells. Secreted IgA promotes immune exclusion by entrapping dietary antigens and microorganisms in the mucus and functions for neutralization of toxins and pathogenic microbes.

## Related pathways
  Antigen processing and presentation; T cell receptor signaling pathway; B cell receptor signaling pathway; Leukocyte transendothelial migration
